# Glycosaminoglycan biosynthesis - heparan sulfate / heparin - Folsomia candida
KEGG pathway fcd00534
Organism: Folsomia candida (Eukaryotes > Animals > other Arthropods > Springtails)
The steps and any description are KEGG's general ones. This genome's genes are matched to them by orthology.
Class: Metabolism > Glycan biosynthesis and metabolism

[Glycosaminoglycan biosynthesis, linkage tetrasaccharide (module M00057, complete in this genome)]
1. [Protein]-L-serine => (Xyl)1 (Ser)1. UDP-D-xylose + [Protein]-L-serine <=> UDP + G00154 (R05925, EC 2.4.2.26). Catalysed by protein xylosyltransferase: oxt (110848438).
2. (Xyl)1 (Ser)1 => (Gal)1 (Xyl)1 (Ser)1. UDP-D-galactose + G00154 <=> UDP + G00155 (R05926, EC 2.4.1.133). Catalysed by xylosylprotein 4-beta-galactosyltransferase: beta4GalT7 (110848119).
3. (Gal)1 (Xyl)1 (Ser)1 => (Gal)2 (Xyl)1 (Ser)1. UDP-D-galactose + G00155 <=> UDP + G00156 (R05927, EC 2.4.1.134). Catalysed by galactosylxylosylprotein 3-beta-galactosyltransferase: beta3GalTII (110850766).
4. (Gal)2 (Xyl)1 (Ser)1 => (Gal)2 (GlcA)1 (Xyl)1 (Ser)1. UDP-D-glucuronate + G00156 <=> UDP + G00157 (R05928, EC 2.4.1.135). Catalysed by galactosylgalactosylxylosylprotein 3-beta-glucuronosyltransferase 3: 110850661.

[Glycosaminoglycan biosynthesis, heparan sulfate backbone (module M00059, complete in this genome)]
1. (Gal)2 (GlcA)1 (Xyl)1 (Ser)1 => (Gal)2 (GlcA)1 (GlcNAc)1 (Xyl)1 (Ser)1. UDP-N-acetyl-D-glucosamine + G00157 <=> UDP + G00162 (R05930, EC 2.4.1.223). Catalysed by alpha-1,4-N-acetylglucosaminyltransferase EXTL3: botv (110846056).
2. (Gal)2 (GlcA)1 (GlcNAc)1 (Xyl)1 (Ser)1 => (Gal)2 (GlcA)2 (GlcNAc)1 (Xyl)1 (Ser)1. UDP-D-glucuronate + G00162 <=> UDP + G00163 (R05935, EC 2.4.1.225). Catalysed by glucuronyl/N-acetylglucosaminyl transferase EXT1: 110847436; glucuronyl/N-acetylglucosaminyl transferase EXT2: 110859221.
3. (Gal)2 (GlcA)2 (GlcNAc)1 (Xyl)1 (Ser)1 => (Gal)2 (GlcA)2 (GlcNAc)2 (Xyl)1 (Ser)1. UDP-N-acetyl-D-glucosamine + G00163 <=> UDP + G00164 (R05936, EC 2.4.1.224). Catalysed by alpha-1,4-N-acetylglucosaminyltransferase EXTL3: botv.

[Further reactions]
  G00164 + UDP-D-glucuronate <=> G00165 + UDP (R10138, EC 2.4.1.225). Catalysed by glucuronyl/N-acetylglucosaminyl transferase EXT1: 110847436; glucuronyl/N-acetylglucosaminyl transferase EXT2: 110859221.
  G00165 + UDP-N-acetyl-D-glucosamine <=> G13062 + UDP (R10139, EC 2.4.1.224). Catalysed by glucuronyl/N-acetylglucosaminyl transferase EXT1: 110847436; glucuronyl/N-acetylglucosaminyl transferase EXT2: 110859221.

[Other genes on the map]
  Hsepi (110862144): D-glucuronyl C5-epimerase-like [K01793; EC 5.1.3.17]
  Hs2st (110846682): heparan sulfate 2-O-sulfotransferase HS2ST1 [K02513; EC 2.8.2.-]
  Hs6st (110857038): heparan sulfate 6-O-sulfotransferase HS6ST1 [K02514; EC 2.8.2.-]
  sfl (110862321): bifunctional heparan sulfate N-deacetylase/N-sulfotransferase-like [K02577; EC 3.5.1.-, 2.8.2.8]
  110844017: heparan sulfate glucosamine 3-O-sulfotransferase 1-like [K08104; EC 2.8.2.23]

[Modules complete in this genome]
  Glycosaminoglycan biosynthesis, linkage tetrasaccharide (M00057)
  Glycosaminoglycan biosynthesis, heparan sulfate backbone (M00059)
